One subsystem of Gut microbiome atlas model msp_1267, a genome-scale metabolic model of unclassified Ruminococcaceae (metagenomic species pangenome msp_1267): 9 reactions.
The model file names no subsystems; reactions are grouped by the subsystem or pathway that their identifiers have in BiGG, VMH, KEGG or MetaCyc, so a group may be only a fragment of its pathway.

- ATP + Toxopyrimidine => ADP + 4-Amino-5-phosphomethyl-2-methylpyrimidine in the cytosol. ATP:4-amino-5-hydroxymethyl-2-methylpyrimidine 5-phosphotransferase (EC 2.7.1.49), no gene assigned.
- ATP + 4-Amino-5-phosphomethyl-2-methylpyrimidine <=> ADP + 4-Amino-2-methyl-5-diphosphomethylpyrimidine in the cytosol. ATP:4-amino-2-methyl-5-phosphomethylpyrimidine phosphotransferase (EC 2.7.4.7), no gene assigned.
- H+ + 4-Methyl-5--2-phosphoethyl-thiazole + 4-Amino-2-methyl-5-diphosphomethylpyrimidine <=> PPi + Thiamine phosphate in the cytosol. 2-Methyl-4-amino-5-hydroxymethylpyrimidine-diphosphate:4-methyl-5- (EC 2.5.1.3), no gene assigned.
- H2O + Thiamine phosphate => Phosphate + H+ + Thiamin in the cytosol. thiamin phosphatase, extracellular (EC 3.1.3.-, 3.1.3.2), no gene assigned.
- ATP + Thiamin => AMP + TPP in the cytosol. ATP:thiamin pyrophosphotransferase (EC 2.7.6.2), no gene assigned.
- H2O + TPP => Phosphate + H+ + Thiamine phosphate in the cytosol. Thiamin diphosphate phosphohydrolase (EC 3.6.1.15), no gene assigned.
- ATP + TPP <=> ADP + Thiamin triphosphate in the cytosol. ATP:thiamin pyrophosphotransferase (EC 2.7.4.15, 2.7.6.2), no gene assigned.
- Pyruvate + H+ + Glyceraldehyde3-phosphate => CO2 + 1-deoxy-D-xylulose5-phosphate in the cytosol. 1-Deoxy-D-xylulose-5-phosphate pyruvate-lyase (carboxylating) (EC 2.2.1.7), no gene assigned.
- L-Cysteine + C15811 <=> L-Alanine + C15812 in the cytosol. L-cysteine:[ThiI] sulfurtransferase (EC 2.8.1.7), no gene assigned.

Subsystem: Thiamine metabolism